# Thiamine metabolism - Apis laboriosa (Himalayan honeybee)
KEGG pathway alab00730
Organism: Apis laboriosa (Himalayan honeybee) (Eukaryotes > Animals > Insects > Hymenoptera)
The steps and any description are KEGG's general ones. This genome's genes are matched to them by orthology.
Class: Metabolism > Metabolism of cofactors and vitamins

[Reactions]
Thiamin monophosphate => Thiamine. Thiamin monophosphate + H2O <=> Thiamine + Orthophosphate (R02135, EC 3.1.3.1, 3.1.3.2). Catalysed by alkaline phosphatase: 122717316, 122711159, 122720915; low molecular weight phosphotyrosine protein phosphatase: 122720483.
Thiamine => Thiamin diphosphate. ATP + Thiamine <=> AMP + Thiamin diphosphate (R00619, EC 2.7.6.2). Catalysed by thiamine pyrophosphokinase: 122716563.
Thiamin diphosphate => Thiamin monophosphate. Thiamin diphosphate + H2O <=> Thiamin monophosphate + Orthophosphate (R00615, EC 3.6.1.15). Catalysed by nucleoside-triphosphatase: 122714882.
Thiamin diphosphate => Thiamin triphosphate. Thiamin diphosphate + ADP <=> Thiamin triphosphate + AMP (R11319, EC 2.7.4.3). Catalysed by adenylate kinase: 122716354, Ak1 (122716630), 122718657, Ak2 (122713290).
[Enzyme]-cysteine + L-Cysteine => [Enzyme]-S-sulfanylcysteine. [Enzyme]-cysteine + L-Cysteine <=> [Enzyme]-S-sulfanylcysteine + L-Alanine (R07460, EC 2.8.1.7). Catalysed by cysteine desulfurase: Nfs1 (122716103).
